UDP-D-glucuronate biosynthesis (from myo-inositol)

Organism: Oryza glumaepatula
Source: Plant Reactome R-OGU-1119431

Inferred computationally, by protein orthology, from the curated rice pathway; names of forms and residue numbers follow that pathway's proteins.

Part of: Carbohydrate metabolism

Steps in order:

1. Myo-inositol oxygenase
O2 + Ins -> H2O + GlcA
Compartment: cytosol
Enzyme or catalyst: OGLUM06G19670, inositol oxygenase activity (EC 1.13.99.1)
Where:
  Ins = myo-inositol
  GlcA = D-glucuronate
Followed by: step 2

2. Glucuronokinase
GlcA + ATP -> alpha-D-glucuronate 1-phosphate + ADP
Compartment: cytosol
Enzyme or catalyst: OGLUM11G06560, glucuronokinase activity (EC 2.7.1.43)
Where:
  alpha-D-glucuronate 1-phosphate = D-glucuronate 1-phosphate
Followed by: step 3

3. Glucuronate-1-phosphate uridylyltransferase
alpha-D-glucuronate 1-phosphate + UTP -> UDP-GlcA + PPi
Compartment: cytosol
Enzyme or catalyst: OGLUM06G27840, glucuronate-1-phosphate uridylyltransferase activity (EC 2.7.7.44)
Where:
  UDP-GlcA = UDP-alpha-D-glucuronate(3-)

Genes (3): OGLUM06G19670, OGLUM06G27840, OGLUM11G06560